One subsystem of EMBL GEMs Mycobacterium hassiacum DSM 44199, a genome-scale metabolic model of Mycobacterium hassiacum DSM 44199: 84 reactions and 45 genes.
The model file names no subsystems; reactions are grouped by the subsystem or pathway that their identifiers have in BiGG, VMH, KEGG or MetaCyc, so a group may be only a fragment of its pathway.

reaction | equation | compartment | EC | gene rule | PMID
1,2 diacylglycerol transport via flipping (periplasm to cytoplasm, n-C12:0) | 1,2-Diacyl-sn-glycerol (didodecanoyl, n-C12:0) [periplasm] => 1,2-Diacyl-sn-glycerol (didodecanoyl, n-C12:0) [cytosol] | several | - | - | -
1,2 diacylglycerol transport via flipping (periplasm to cytoplasm, n-C14:0) | 1,2-Diacyl-sn-glycerol (ditetradecanoyl, n-C14:0) [periplasm] => 1,2-Diacyl-sn-glycerol (ditetradecanoyl, n-C14:0) [cytosol] | several | - | - | -
1,2 diacylglycerol transport via flipping (periplasm to cytoplasm, n-C14:1) | 1,2-Diacyl-sn-glycerol (ditetradec-7-enoyl, n-C14:1) [periplasm] => 1,2-Diacyl-sn-glycerol (ditetradec-7-enoyl, n-C14:1) [cytosol] | several | - | - | -
1,2 diacylglycerol transport via flipping (periplasm to cytoplasm, n-C16:1) | 1,2-Diacyl-sn-glycerol (dihexadec-9-enoyl, n-C16:1) [periplasm] => 1,2-Diacyl-sn-glycerol (dihexadec-9-enoyl, n-C16:1) [cytosol] | several | - | - | -
1,2 diacylglycerol transport via flipping (periplasm to cytoplasm, n-C18:0) | 1,2-Diacyl-sn-glycerol (dioctadecanoyl, n-C18:0) [periplasm] => 1,2-Diacyl-sn-glycerol (dioctadecanoyl, n-C18:0) [cytosol] | several | - | - | -
1,2 diacylglycerol transport via flipping (periplasm to cytoplasm, n-C18:1) | 1,2-Diacyl-sn-glycerol (dioctadec-11-enoyl, n-C18:1) [periplasm] => 1,2-Diacyl-sn-glycerol (dioctadec-11-enoyl, n-C18:1) [cytosol] | several | - | - | -
2-Acyl-sn-glycero-3-phosphoethanolamine (n-C12:0) transporter via facilitated diffusion (periplasm) | 2-Acyl-sn-glycero-3-phosphoethanolamine (n-C12:0) [periplasm] => 2-Acyl-sn-glycero-3-phosphoethanolamine (n-C12:0) [cytosol] | several | - | - | -
2-Acyl-sn-glycero-3-phosphoethanolamine (n-C14:0) transporter via facilitated diffusion (periplasm) | 2-Acyl-sn-glycero-3-phosphoethanolamine (n-C14:0) [periplasm] => 2-Acyl-sn-glycero-3-phosphoethanolamine (n-C14:0) [cytosol] | several | - | - | -
2-Acyl-sn-glycero-3-phosphoethanolamine (n-C14:1) transporter via facilitated diffusion (periplasm) | 2-Acyl-sn-glycero-3-phosphoethanolamine (n-C14:1) [periplasm] => 2-Acyl-sn-glycero-3-phosphoethanolamine (n-C14:1) [cytosol] | several | - | - | -
2-Acyl-sn-glycero-3-phosphoethanolamine (n-C16:0) transporter via facilitated diffusion (periplasm) | 2-Acyl-sn-glycero-3-phosphoethanolamine (n-C16:0) [periplasm] => 2-Acyl-sn-glycero-3-phosphoethanolamine (n-C16:0) [cytosol] | several | - | - | -
2-Acyl-sn-glycero-3-phosphoethanolamine (n-C16:1) transporter via facilitated diffusion (periplasm) | 2-Acyl-sn-glycero-3-phosphoethanolamine (n-C16:1) [periplasm] => 2-Acyl-sn-glycero-3-phosphoethanolamine (n-C16:1) [cytosol] | several | - | - | -
2-Acyl-sn-glycero-3-phosphoethanolamine (n-C18:0) transporter via facilitated diffusion (periplasm) | 2-Acyl-sn-glycero-3-phosphoethanolamine (n-C18:0) [periplasm] => 2-Acyl-sn-glycero-3-phosphoethanolamine (n-C18:0) [cytosol] | several | - | - | -
2-Acyl-sn-glycero-3-phosphoglycerol (n-C12:0) transporter via facilitated diffusion (periplasm) | 2-Acyl-sn-glycero-3-phosphoglycerol (n-C12:0) [periplasm] => 2-Acyl-sn-glycero-3-phosphoglycerol (n-C12:0) [cytosol] | several | - | - | -
2-Acyl-sn-glycero-3-phosphoglycerol (n-C14:0) transporter via facilitated diffusion (periplasm) | 2-Acyl-sn-glycero-3-phosphoglycerol (n-C14:0) [periplasm] => 2-Acyl-sn-glycero-3-phosphoglycerol (n-C14:0) [cytosol] | several | - | - | -
2-Acyl-sn-glycero-3-phosphoglycerol (n-C14:1) transporter via facilitated diffusion (periplasm) | 2-Acyl-sn-glycero-3-phosphoglycerol (n-C14:1) [periplasm] => 2-Acyl-sn-glycero-3-phosphoglycerol (n-C14:1) [cytosol] | several | - | - | -
2-Acyl-sn-glycero-3-phosphoglycerol (n-C16:1) transporter via facilitated diffusion (periplasm) | 2-Acyl-sn-glycero-3-phosphoglycerol (n-C16:1) [periplasm] => 2-Acyl-sn-glycero-3-phosphoglycerol (n-C16:1) [cytosol] | several | - | - | -
2-Acyl-sn-glycero-3-phosphoglycerol (n-C18:0) transporter via facilitated diffusion (periplasm) | 2-Acyl-sn-glycero-3-phosphoglycerol (n-C18:0) [periplasm] => 2-Acyl-sn-glycero-3-phosphoglycerol (n-C18:0) [cytosol] | several | - | - | -
2-Acyl-sn-glycero-3-phosphoglycerol (n-C18:1) transporter via facilitated diffusion (periplasm) | 2-Acyl-sn-glycero-3-phosphoglycerol (n-C18:1) [periplasm] => 2-Acyl-sn-glycero-3-phosphoglycerol (n-C18:1) [cytosol] | several | - | - | -
4 hydroxyphenylacetate transport in via proton symport periplasm | H+ [periplasm] + 4-Hydroxyphenylacetate [periplasm] => H+ [cytosol] + 4-Hydroxyphenylacetate [cytosol] | several | - | WP_005623582.1 | -
5-Dehydro-D-gluconate transport via proton symport, reversible (periplasm) | 5-Dehydro-D-gluconate [periplasm] + H+ [periplasm] <=> 5-Dehydro-D-gluconate [cytosol] + H+ [cytosol] | several | - | WP_005627929.1 | -
D-alanyl-D-alanine (DalaDala) transport via ABC system (periplasm) | ATP [cytosol] + H2O [cytosol] + D-Alanyl-D-alanine [periplasm] => ADP [cytosol] + D-Alanyl-D-alanine [cytosol] + H+ [cytosol] + Phosphate [cytosol] | several | - | (WP_005628413.1 and WP_005628416.1 and WP_005628604.1 and WP_018354788.1 and WP_018355125.1) or (WP_005628413.1 and WP_005628416.1 and WP_018354457.1 and WP_018354788.1 and WP_018355125.1) | -
Allantoin transport in via proton symport (periplasm) | Allantoin [periplasm] + H+ [periplasm] <=> Allantoin [cytosol] + H+ [cytosol] | several | - | WP_005630165.1 | -
L-arabinose transport via proton symport (periplasm) | L-Arabinose [periplasm] + H+ [periplasm] <=> L-Arabinose [cytosol] + H+ [cytosol] | several | - | WP_005629277.1 | -
Butanesulfonate transport via ABC system (periplasm) | ATP [cytosol] + H2O [cytosol] + Butanesulfonate [periplasm] => ADP [cytosol] + Butanesulfonate [cytosol] + H+ [cytosol] + Phosphate [cytosol] | several | - | (WP_005624518.1 and WP_005624520.1 and WP_005624523.1) or (WP_005624518.1 and WP_005624520.1 and WP_005627217.1) or (WP_005628586.1 and WP_005628587.1 and WP_085977487.1) | -
Butyrate transport via proton symport, reversible (periplasm) | Butyrate (n-C4:0) [periplasm] + H+ [periplasm] <=> Butyrate (n-C4:0) [cytosol] + H+ [cytosol] | several | - | - | -
Calcium transport via ABC system (periplasm) | ATP [cytosol] + H2O [cytosol] + Calcium [periplasm] => ADP [cytosol] + Calcium [cytosol] + H+ [cytosol] + Phosphate [cytosol] | several | 3.6.3.8 | WP_005624246.1 or WP_005629973.1 | -
Choline transport via ABC system (periplasm) | ATP [cytosol] + H2O [cytosol] + Choline [periplasm] => ADP [cytosol] + Choline [cytosol] + H+ [cytosol] + Phosphate [cytosol] | several | - | WP_005627959.1 and WP_005627961.1 and WP_005627963.1 | -
L-carnitine transport via ABC system (periplasm) | ATP [cytosol] + H2O [cytosol] + L-Carnitine [periplasm] => ADP [cytosol] + L-Carnitine [cytosol] + H+ [cytosol] + Phosphate [cytosol] | several | - | WP_005627959.1 and WP_005627961.1 and WP_005627963.1 | -
L-carnitine outward transport (H+ antiport) | L-Carnitine [periplasm] + H+ [periplasm] <=> L-Carnitine [cytosol] + H+ [cytosol] | several | - | WP_018354025.1 | -
D-carnitine outward transport (H+ antiport) | D-Carnitine [periplasm] + H+ [periplasm] <=> D-Carnitine [cytosol] + H+ [cytosol] | several | - | WP_018354025.1 | -
Crotonobetaine transport via ABC system (periplasm) | ATP [cytosol] + H2O [cytosol] + Crotonobetaine [periplasm] => ADP [cytosol] + Crotonobetaine [cytosol] + H+ [cytosol] + Phosphate [cytosol] | several | - | - | -
Cronobetaine outward transport (H+ antiport) | Crotonobetaine [periplasm] + H+ [periplasm] <=> Crotonobetaine [cytosol] + H+ [cytosol] | several | - | WP_018354025.1 | -
Ethanesulfonate transport via ABC system (periplasm) | ATP [cytosol] + H2O [cytosol] + Ethanesulfonate [periplasm] => ADP [cytosol] + Ethanesulfonate [cytosol] + H+ [cytosol] + Phosphate [cytosol] | several | - | (WP_005624518.1 and WP_005624520.1 and WP_005624523.1) or (WP_005624518.1 and WP_005624520.1 and WP_005627217.1) or (WP_005628586.1 and WP_005628587.1 and WP_085977487.1) | -
Fatty-acid--CoA ligase (butanoate transport via vectoral Co-A coupling) | ATP [cytosol] + CoA [cytosol] + Butyrate (n-C4:0) [periplasm] + H+ [periplasm] => AMP [cytosol] + Butanoyl-CoA [cytosol] + H+ [cytosol] + Diphosphate [cytosol] | several | - | WP_005631970.1 | -
Iron (II) transport via ABC system (GTP) (periplasm) | GTP [cytosol] + H2O [cytosol] + Fe2+ [periplasm] => Fe2+ [cytosol] + GDP [cytosol] + H+ [cytosol] + Phosphate [cytosol] | several | - | WP_051007460.1 | -
Iron (III) transport via ABC system (GTP) (periplasm) | GTP [cytosol] + H2O [cytosol] + Fe3+ [periplasm] => Fe3+ [cytosol] + GDP [cytosol] + H+ [cytosol] + Phosphate [cytosol] | several | - | WP_051007460.1 | -
Enterochelin transport2 via ABC system periplasm | ATP [cytosol] + Enterochelin [cytosol] + H2O [cytosol] => ADP [cytosol] + H+ [cytosol] + Phosphate [cytosol] + Enterochelin [periplasm] | several | - | WP_005629994.1 or WP_085977474.1 | -
Enterochelin transport (secretion) | Enterochelin [cytosol] + H+ [periplasm] => H+ [cytosol] + Enterochelin [periplasm] | several | - | WP_005630037.1 or WP_018353782.1 | -
D-gluconate transport via proton symport, reversible (periplasm) | D-Gluconate [periplasm] + H+ [periplasm] <=> D-Gluconate [cytosol] + H+ [cytosol] | several | - | WP_005627929.1 | -
D-glucose transport in via proton symport (periplasm) | D-Glucose [periplasm] + H+ [periplasm] => D-Glucose [cytosol] + H+ [cytosol] | several | - | WP_036447651.1 | -
Glycine betaine transport via ABC system (periplasm) | ATP [cytosol] + H2O [cytosol] + Glycine betaine [periplasm] => ADP [cytosol] + Glycine betaine [cytosol] + H+ [cytosol] + Phosphate [cytosol] | several | - | WP_005627959.1 and WP_005627961.1 and WP_005627963.1 | -
Glycine betaine transport via proton symport (periplasm) | Glycine betaine [periplasm] + H+ [periplasm] => Glycine betaine [cytosol] + H+ [cytosol] | several | - | WP_018354025.1 | -
Reduced glutathione via ABC system (periplasm) | ATP [cytosol] + H2O [cytosol] + Reduced glutathione [periplasm] => ADP [cytosol] + Reduced glutathione [cytosol] + H+ [cytosol] + Phosphate [cytosol] | several | - | WP_005628413.1 and WP_005628416.1 and WP_005628418.1 and WP_018354457.1 | -
H2O transport via diffusion (periplasm) | H2O [periplasm] <=> H2O [cytosol] | several | - | WP_085977465.1 (can also be spontaneous) | -
Hexanoate transport via proton symport, reversible (periplasm) | H+ [periplasm] + Hexanoate (n-C6:0) [periplasm] <=> H+ [cytosol] + Hexanoate (n-C6:0) [cytosol] | several | - | - | -
Isethionate transport via ABC system (periplasm) | ATP [cytosol] + H2O [cytosol] + Isethionic acid [periplasm] => ADP [cytosol] + H+ [cytosol] + Isethionic acid [cytosol] + Phosphate [cytosol] | several | - | (WP_005624518.1 and WP_005624520.1 and WP_005624523.1) or (WP_005624518.1 and WP_005624520.1 and WP_005627217.1) or (WP_005628586.1 and WP_005628587.1 and WP_085977487.1) | -
Manganese (Mn+2) transport in via proton symport (periplasm) | H+ [periplasm] + Mn2+ [periplasm] => H+ [cytosol] + Mn2+ [cytosol] | several | - | WP_005629848.1 | -
Phosphatidate transport via ABC system (n-C12:0, periplasm) | ATP [cytosol] + H2O [cytosol] + 1,2-didodecanoyl-sn-glycerol 3-phosphate [cytosol] => ADP [cytosol] + H+ [cytosol] + Phosphate [cytosol] + 1,2-didodecanoyl-sn-glycerol 3-phosphate [periplasm] | several | - | WP_005629995.1 or WP_018354699.1 | -
Phosphatidate transport via ABC system (n-C14:0, periplasm) | ATP [cytosol] + H2O [cytosol] + 1,2-ditetradecanoyl-sn-glycerol 3-phosphate [cytosol] => ADP [cytosol] + H+ [cytosol] + Phosphate [cytosol] + 1,2-ditetradecanoyl-sn-glycerol 3-phosphate [periplasm] | several | - | WP_005629995.1 or WP_018354699.1 | -
Phosphatidate transport via ABC system (n-C14:1, periplasm) | ATP [cytosol] + H2O [cytosol] + 1,2-ditetradec-7-enoyl-sn-glycerol 3-phosphate [cytosol] => ADP [cytosol] + H+ [cytosol] + Phosphate [cytosol] + 1,2-ditetradec-7-enoyl-sn-glycerol 3-phosphate [periplasm] | several | - | WP_005629995.1 or WP_018354699.1 | -
Phosphatidate transport via ABC system (n-C16:1, periplasm) | ATP [cytosol] + H2O [cytosol] + 1,2-dihexadec-9-enoyl-sn-glycerol 3-phosphate [cytosol] => ADP [cytosol] + H+ [cytosol] + Phosphate [cytosol] + 1,2-dihexadec-9-enoyl-sn-glycerol 3-phosphate [periplasm] | several | - | WP_005629995.1 or WP_018354699.1 | -
Phosphatidate transport via ABC system (n-C18:0, periplasm) | ATP [cytosol] + H2O [cytosol] + 1,2-dioctadecanoyl-sn-glycerol 3-phosphate [cytosol] => ADP [cytosol] + H+ [cytosol] + Phosphate [cytosol] + 1,2-dioctadecanoyl-sn-glycerol 3-phosphate [periplasm] | several | - | WP_005629995.1 or WP_018354699.1 | -
Phosphatidate transport via ABC system (n-C18:1, periplasm) | ATP [cytosol] + H2O [cytosol] + 1,2-dioctadec-11-enoyl-sn-glycerol 3-phosphate [cytosol] => ADP [cytosol] + H+ [cytosol] + Phosphate [cytosol] + 1,2-dioctadec-11-enoyl-sn-glycerol 3-phosphate [periplasm] | several | - | WP_005629995.1 or WP_018354699.1 | -
Phosphatidylethanolamine transport via ABC system (n-C12:0, periplasm) | ATP [cytosol] + H2O [cytosol] + Phosphatidylethanolamine (didodecanoyl, n-C12:0) [cytosol] => ADP [cytosol] + H+ [cytosol] + Phosphate [cytosol] + Phosphatidylethanolamine (didodecanoyl, n-C12:0) [periplasm] | several | - | WP_005629994.1 or WP_005629995.1 or WP_018354699.1 | -
Phosphatidylethanolamine transport via ABC system (n-C14:0, periplasm) | ATP [cytosol] + H2O [cytosol] + Phosphatidylethanolamine (ditetradecanoyl, n-C14:0) [cytosol] => ADP [cytosol] + H+ [cytosol] + Phosphate [cytosol] + Phosphatidylethanolamine (ditetradecanoyl, n-C14:0) [periplasm] | several | - | WP_005629995.1 or WP_018354699.1 | -
Phosphatidylethanolamine transport via ABC system (n-C14:1, periplasm) | ATP [cytosol] + H2O [cytosol] + Phosphatidylethanolamine (ditetradec-7-enoyl, n-C14:1) [cytosol] => ADP [cytosol] + H+ [cytosol] + Phosphate [cytosol] + Phosphatidylethanolamine (ditetradec-7-enoyl, n-C14:1) [periplasm] | several | - | WP_005629995.1 or WP_018354699.1 | -
Phosphatidylethanolamine transport via ABC system (n-C16:0, periplasm) | ATP [cytosol] + H2O [cytosol] + Phosphatidylethanolamine (dihexadecanoyl, n-C16:0) [cytosol] => ADP [cytosol] + H+ [cytosol] + Phosphate [cytosol] + Phosphatidylethanolamine (dihexadecanoyl, n-C16:0) [periplasm] | several | - | WP_005629994.1 or WP_005629995.1 or WP_018354699.1 | -
Phosphatidylethanolamine transport via ABC system (n-C16:1, periplasm) | ATP [cytosol] + H2O [cytosol] + Phosphatidylethanolamine (dihexadec-9enoyl, n-C16:1) [cytosol] => ADP [cytosol] + H+ [cytosol] + Phosphate [cytosol] + Phosphatidylethanolamine (dihexadec-9enoyl, n-C16:1) [periplasm] | several | - | WP_005629994.1 or WP_005629995.1 or WP_018354699.1 | -
Phosphatidylethanolamine transport via ABC system (n-C18:0, periplasm) | ATP [cytosol] + H2O [cytosol] + Phosphatidylethanolamine (dioctadecanoyl, n-C18:0) [cytosol] => ADP [cytosol] + H+ [cytosol] + Phosphate [cytosol] + Phosphatidylethanolamine (dioctadecanoyl, n-C18:0) [periplasm] | several | - | WP_005629994.1 or WP_005629995.1 or WP_018354699.1 | -
Phosphatidylglycerol transport via ABC system (n-C12:0, periplasm) | ATP [cytosol] + H2O [cytosol] + Phosphatidylglycerol (didodecanoyl, n-C12:0) [cytosol] => ADP [cytosol] + H+ [cytosol] + Phosphate [cytosol] + Phosphatidylglycerol (didodecanoyl, n-C12:0) [periplasm] | several | - | WP_005629995.1 or WP_018354699.1 | -
Phosphatidylglycerol transport via ABC system (n-C14:0, periplasm) | ATP [cytosol] + H2O [cytosol] + Phosphatidylglycerol (ditetradecanoyl, n-C14:0) [cytosol] => ADP [cytosol] + H+ [cytosol] + Phosphate [cytosol] + Phosphatidylglycerol (ditetradecanoyl, n-C14:0) [periplasm] | several | - | WP_005629995.1 or WP_018354699.1 | -
Phosphatidylglycerol transport via ABC system (n-C14:1, periplasm) | ATP [cytosol] + H2O [cytosol] + Phosphatidylglycerol (ditetradec-7-enoyl, n-C14:1) [cytosol] => ADP [cytosol] + H+ [cytosol] + Phosphate [cytosol] + Phosphatidylglycerol (ditetradec-7-enoyl, n-C14:1) [periplasm] | several | - | WP_005629995.1 or WP_018354699.1 | -
Phosphatidylglycerol transport via ABC system (n-C16:0, periplasm) | ATP [cytosol] + H2O [cytosol] + Phosphatidylglycerol (dihexadecanoyl, n-C16:0) [cytosol] => ADP [cytosol] + H+ [cytosol] + Phosphate [cytosol] + Phosphatidylglycerol (dihexadecanoyl, n-C16:0) [periplasm] | several | - | WP_005629995.1 or WP_018354699.1 | -
Phosphatidylglycerol transport via ABC system (n-C16:1, periplasm) | ATP [cytosol] + H2O [cytosol] + Phosphatidylglycerol (dihexadec-9-enoyl, n-C16:1) [cytosol] => ADP [cytosol] + H+ [cytosol] + Phosphate [cytosol] + Phosphatidylglycerol (dihexadec-9-enoyl, n-C16:1) [periplasm] | several | - | WP_005629995.1 or WP_018354699.1 | -
Phosphatidylglycerol transport via ABC system (n-C18:0, periplasm) | ATP [cytosol] + H2O [cytosol] + Phosphatidylglycerol (dioctadecanoyl, n-C18:0) [cytosol] => ADP [cytosol] + H+ [cytosol] + Phosphate [cytosol] + Phosphatidylglycerol (dioctadecanoyl, n-C18:0) [periplasm] | several | - | WP_005629995.1 or WP_018354699.1 | -
Phosphatidylglycerol transport via ABC system (n-C18:1, periplasm) | ATP [cytosol] + H2O [cytosol] + Phosphatidylglycerol (dioctadec-11-enoyl, n-C18:1) [cytosol] => ADP [cytosol] + H+ [cytosol] + Phosphate [cytosol] + Phosphatidylglycerol (dioctadec-11-enoyl, n-C18:1) [periplasm] | several | - | WP_005629995.1 or WP_018354699.1 | -
Protoheme transport via ABC system (periplasm) | ATP [cytosol] + H2O [cytosol] + Protoheme [cytosol] => ADP [cytosol] + H+ [cytosol] + Phosphate [cytosol] + Protoheme [periplasm] | several | 3.6.3.41 | - | -
L-proline transport via ABC system (periplasm) | ATP [cytosol] + H2O [cytosol] + L-Proline [periplasm] => ADP [cytosol] + H+ [cytosol] + Phosphate [cytosol] + L-Proline [cytosol] | several | - | WP_005627959.1 and WP_005627961.1 and WP_005627963.1 | -
L-proline reversible transport via proton symport (periplasm) | H+ [periplasm] + L-Proline [periplasm] <=> H+ [cytosol] + L-Proline [cytosol] | several | - | WP_018354025.1 | -
Putrescine transport via ABC system (periplasm) | ATP [cytosol] + H2O [cytosol] + Putrescine [periplasm] => ADP [cytosol] + H+ [cytosol] + Phosphate [cytosol] + Putrescine [cytosol] | several | 3.6.3.31 | WP_005627605.1 or (WP_005627600.1 and WP_005627604.1 and WP_005627605.1 and WP_018353742.1) | -
Salmochelin S4 transport via ABC system periplasm | ATP [cytosol] + H2O [cytosol] + Salmochelin-S4 [cytosol] => ADP [cytosol] + H+ [cytosol] + Phosphate [cytosol] + Salmochelin-S4 [periplasm] | several | - | WP_005629994.1 or WP_085977474.1 | -
Shikimate transport in via proton symport (periplasm) | H+ [periplasm] + Shikimate [periplasm] => H+ [cytosol] + Shikimate [cytosol] | several | - | WP_018354419.1 | -
Spermidine transport via ABC system (periplasm) | ATP [cytosol] + H2O [cytosol] + Spermidine [periplasm] => ADP [cytosol] + H+ [cytosol] + Phosphate [cytosol] + Spermidine [cytosol] | several | 3.6.3.31 | WP_005627600.1 and WP_005627604.1 and WP_005627605.1 and WP_018353742.1 | -
Sulfoacetate transport via ABC system (periplasm) | ATP [cytosol] + H2O [cytosol] + Sulfoacetate [periplasm] => ADP [cytosol] + H+ [cytosol] + Phosphate [cytosol] + Sulfoacetate [cytosol] | several | - | (WP_005624518.1 and WP_005624520.1 and WP_005624523.1) or (WP_005624518.1 and WP_005624520.1 and WP_005627217.1) | -
Uracil transport in via proton symport (periplasm) | H+ [periplasm] + Uracil [periplasm] => H+ [cytosol] + Uracil [cytosol] | several | - | WP_005624397.1 | -
Vanillateproton symport transport | H+ [periplasm] + Vanillate [periplasm] <=> H+ [cytosol] + Vanillate [cytosol] | several | - | - | -
L-arginine transport via ABC system (periplasm) | ATP [cytosol] + H2O [cytosol] + L-Arginine [periplasm] => ADP [cytosol] + L-Arginine [cytosol] + H+ [cytosol] + Phosphate [cytosol] | several | 3.6.3.21 | WP_018353735.1 and WP_018353880.1 | -
L-arginine transport out via proton antiport (cytoplasm to periplasm) | L-Arginine [cytosol] + H+ [periplasm] => H+ [cytosol] + L-Arginine [periplasm] | several | - | WP_018354472.1 | -
D-arabinose transport via proton symport (periplasm) | H+ [periplasm] + D Arabinose [periplasm] => H+ [cytosol] + D Arabinose [cytosol] | several | - | WP_005629277.1 | -
D-arabinose transport via proton antiport (periplasm) | H+ [periplasm] + D Arabinose [cytosol] => H+ [cytosol] + D Arabinose [periplasm] | several | - | - | -
L-lysine transport via ABC system (periplasm) | ATP [cytosol] + H2O [cytosol] + L-Lysine [periplasm] => ADP [cytosol] + H+ [cytosol] + L-Lysine [cytosol] + Phosphate [cytosol] | several | 3.6.3.21 | WP_018353735.1 and WP_018353880.1 | -
L-lysine transport out via proton antiport (cytoplasm to periplasm) | L-Lysine [cytosol] + H+ [periplasm] => H+ [cytosol] + L-Lysine [periplasm] | several | - | WP_018354472.1 | -
L-threonine efflux transport via proton antiport (periplasm) | L-Threonine [cytosol] + H+ [periplasm] => H+ [cytosol] + L-Threonine [periplasm] | several | - | WP_005627917.1 | -
L-threonine reversible transport via proton symport (periplasm) | H+ [periplasm] + L-Threonine [periplasm] <=> H+ [cytosol] + L-Threonine [cytosol] | several | - | - | -

Subsystem: Transport, Inner Membrane